Adenosylcobalamin biosynthesis in Chitinophaga ginsengisoli

Class: Cofactor biosynthesis. Proteins placed by automatic annotation (unreviewed entries).

Sub-pathway: cob(II)yrinate a,c-diamide from sirohydrochlorin (anaerobic route)
Step 6 of 10: cobalt-precorrin-5B (C(1))-methyltransferase (EC 2.1.1.195). Genes: cbiD (CLV42_11198, A0A2P8FXD6)
  Co-precorrin-5B + S-adenosyl-L-methionine = Co-precorrin-6A + S-adenosyl-L-homocysteine [RHEA:26285]
Step 10 of 10: cobyrinate a,c-diamide synthase (glutamine-hydrolyzing) (EC 6.3.5.11). Genes: cbiA (CLV42_11162, A0A2P8FXB9)
  cob(II)yrinate + 2 L-glutamine + 2 ATP + 2 H2O = cob(II)yrinate a,c diamide + 2 L-glutamate + 2 ADP + 2 phosphate + 2 H(+) [RHEA:26289]

Sub-pathway: adenosylcobalamin from cob(II)yrinate a,c-diamide
Step 2 of 7: corrinoid adenosyltransferase (EC 2.5.1.17). Genes: CLV42_10331 (A0A2P8GGE8)
  2 cob(II)yrinate a,c diamide + reduced [electron-transfer flavoprotein] + 2 ATP = 2 adenosylcob(III)yrinate a,c-diamide + 2 triphosphate + oxidized [electron-transfer flavoprotein] + 3 H(+) [RHEA:11528]
  2 cob(II)alamin + reduced [electron-transfer flavoprotein] + 2 ATP = 2 adenosylcob(III)alamin + 2 triphosphate + oxidized [electron-transfer flavoprotein] + 3 H(+) [RHEA:28671]
Step 2 of 7: corrinoid adenosyltransferase (EC 2.5.1.17). Genes: CLV42_111106 (A0A2P8FXF1)
  2 cob(II)alamin + reduced [electron-transfer flavoprotein] + 2 ATP = 2 adenosylcob(III)alamin + 2 triphosphate + oxidized [electron-transfer flavoprotein] + 3 H(+) [RHEA:28671]
  2 cob(II)yrinate a,c diamide + reduced [electron-transfer flavoprotein] + 2 ATP = 2 adenosylcob(III)yrinate a,c-diamide + 2 triphosphate + oxidized [electron-transfer flavoprotein] + 3 H(+) [RHEA:11528]
Step 5 of 7: adenosylcobinamide-phosphate guanylyltransferase (EC 2.7.7.62); adenosylcobinamide kinase (EC 2.7.1.156). Genes: CLV42_111102 (A0A2P8FXE3)
  adenosylcob(III)inamide phosphate + GTP + H(+) = adenosylcob(III)inamide-GDP + diphosphate [RHEA:22712]
  adenosylcob(III)inamide + ATP = adenosylcob(III)inamide phosphate + ADP + H(+) [RHEA:15769]
  adenosylcob(III)inamide + GTP = adenosylcob(III)inamide phosphate + GDP + H(+) [RHEA:15765]
Step 7 of 7: adenosylcobinamide-GDP ribazoletransferase (EC 2.7.8.26). Genes: cobS (CLV42_111104, A0A2P8FXF0)
  alpha-ribazole + adenosylcob(III)inamide-GDP = adenosylcob(III)alamin + GMP + H(+) [RHEA:16049]
  alpha-ribazole 5'-phosphate + adenosylcob(III)inamide-GDP = adenosylcob(III)alamin 5'-phosphate + GMP + H(+) [RHEA:23560]

Not placed at a step:
Other members. Genes: cobQ (CLV42_11163, A0A2P8FXA5), cobD (CLV42_11165, A0A2P8FXB2), CLV42_11195 (A0A2P8FXD2), CLV42_11196 (A0A2P8FXD8), CLV42_11194 (A0A2P8FXE0), CLV42_11193 (A0A2P8FXE8), CLV42_11197 (A0A2P8FXJ5)
